Ribosome 30S subunit in Muribaculum intestinale YL27

Genome GCF_001688845.2 (Bacteroidota); 21 of 21 orthologous groups present.

- RpsA, Ribosomal protein S1 (COG0539): A4V02_RS10860 (WP_068961420.1, 593 aa)
- RpsB, Ribosomal protein S2 (COG0052): A4V02_RS10930 (WP_068961433.1, 277 aa)
- RpsC, Ribosomal protein S3 (COG0092): A4V02_RS12910 (WP_068961788.1, 245 aa)
- RpsD, Ribosomal protein S4 or related protein (COG0522): A4V02_RS13010 (WP_068961808.1, 201 aa)
- RpsE, Ribosomal protein S5 (COG0098): A4V02_RS12965 (WP_068961799.1, 172 aa)
- RpsF, Ribosomal protein S6 (COG0360): A4V02_RS10240 (WP_068961323.1, 123 aa)
- RpsG, Ribosomal protein S7 (COG0049): A4V02_RS12865 (WP_068961779.1, 158 aa)
- RpsH, Ribosomal protein S8 (COG0096): A4V02_RS12950 (WP_068961796.1, 132 aa)
- RpsI, Ribosomal protein S9 (COG0103): A4V02_RS10935 (WP_068961434.1, 128 aa)
- RpsJ, Ribosomal protein S10 (COG0051): A4V02_RS12875 (WP_068961781.1, 101 aa)
- RpsK, Ribosomal protein S11 (COG0100): A4V02_RS13005 (WP_068961807.1, 129 aa)
- RpsL, Ribosomal protein S12 (COG0048): A4V02_RS12860 (WP_068961778.1, 131 aa)
- RpsM, Ribosomal protein S13 (COG0099): A4V02_RS13000 (WP_068961806.1, 126 aa)
- RpsN, Ribosomal protein S14 (COG0199): A4V02_RS12945 (WP_068961795.1, 99 aa)
- RpsO, Ribosomal protein S15P/S13E (COG0184): A4V02_RS13200 (WP_068962168.1, 91 aa)
- RpsP, Ribosomal protein S16 (COG0228): A4V02_RS06620 (WP_068960737.1, 191 aa)
- RpsQ, Ribosomal protein S17 (COG0186): A4V02_RS12925 (WP_068961791.1, 86 aa)
- RpsR, Ribosomal protein S18 (COG0238): A4V02_RS10245 (WP_068961324.1, 89 aa)
- RpsS, Ribosomal protein S19 (COG0185): A4V02_RS12900 (WP_068961786.1, 89 aa)
- RpsT, Ribosomal protein S20 (COG0268): A4V02_RS02875 (WP_068960141.1, 87 aa)
- RpsU, Ribosomal protein S21 (COG0828): A4V02_RS00465 (WP_068959768.1, 63 aa)
